Selenocysteinyl-tRNA(Sec) biosynthesis in Paenirhodobacter populi

Class: Aminoacyl-tRNA biosynthesis. Proteins placed by automatic annotation (unreviewed entries).

Sub-pathway: L-seryl-tRNA(Sec) from L-serine and tRNA(Sec)
Step 1 of 1: serine--tRNA ligase (EC 6.1.1.11). Genes: serS (D2T33_07615, A0A443IY78)
  tRNA(Ser) + L-serine + ATP = L-seryl-tRNA(Ser) + AMP + diphosphate + H(+) [RHEA:12292]
  tRNA(Sec) + L-serine + ATP = L-seryl-tRNA(Sec) + AMP + diphosphate + H(+) [RHEA:42580]

Sub-pathway: selenocysteinyl-tRNA(Sec) from L-seryl-tRNA(Sec) (bacterial route)
Step 1 of 1: L-seryl-tRNA(Sec) selenium transferase (EC 2.9.1.1). Genes: selA (D2T33_07340, A0A451GCH1)
  L-seryl-tRNA(Sec) + selenophosphate + H(+) = L-selenocysteinyl-tRNA(Sec) + phosphate [RHEA:22728]
